Gut microbiome atlas model msp_1262: Alanine, aspartate and glutamate metabolism
Organism: unclassified Clostridiales 2 (metagenomic species pangenome msp_1262)
11 reactions.
The model file names no subsystems; reactions are grouped by the subsystem or pathway that their identifiers have in BiGG, VMH, KEGG or MetaCyc, so a group may be only a fragment of its pathway.

1. L-Glutamine amidohydrolase, EC 3.5.1.2, 3.5.1.38, 6.3.5.5
   H2O + L-Glutamine -> NH3 + L-Glutamate  (cytosol)

2. L-Glutamate 1-carboxy-lyase, EC 4.1.1.15, 4.1.1.19
   L-Glutamate + H+ -> CO2 + GABA  (cytosol)

3. 4-Aminobutanoate:2-oxoglutarate aminotransferase, EC 2.6.1.19
   2-Oxoglutarate + GABA <-> L-Glutamate + 4-Oxobutanoate  (cytosol)

4. L-Aspartate:2-oxoglutarate aminotransferase, EC 2.6.1.1
   2-Oxoglutarate + L-Aspartate <-> L-Glutamate + Oxaloacetate  (cytosol)

5. 2-Oxoglutaramate amidohydrolase, EC 3.5.1.3
   H2O + 2-Oxoglutaramate -> NH3 + 2-Oxoglutarate  (cytosol)

6. L-Glutamate:NADP+ oxidoreductase (transaminating), EC 1.4.1.13
   NADPH + 2-Oxoglutarate + L-Glutamine + H+ -> NADP + 2 L-Glutamate  (cytosol)

7. L-Glutamate:NADP+ oxidoreductase (deaminating), EC 1.4.1.3, 1.4.1.4
   NADPH + NH3 + 2-Oxoglutarate + H+ -> H2O + NADP + L-Glutamate  (cytosol)

8. 2-Oxosuccinamate amidohydrolase, EC 3.5.1.3
   H2O + 2-Oxosuccinamate -> NH3 + Oxaloacetate  (cytosol)

9. L-Aspartate ammonia-lyase, EC 3.5.1.38, 4.3.1.1
   L-Aspartate -> NH3 + Fumarate  (cytosol)

10. L-aspartate:L-glutamine amido-ligase (AMP-forming), EC 6.3.5.4
   H2O + ATP + L-Aspartate + L-Glutamine -> PPi + AMP + L-Glutamate + L-Asparagine  (cytosol)

11. L-Glutamine:D-fructose-6-phosphate aminotransferase (hexose, EC 2.6.1.16
   L-Glutamine + D-fructose-6-phosphate -> L-Glutamate + D-Glucosamine phosphate  (cytosol)